CRISPR-Cas system in Caproicibacter fermentans 7D4C2

Genome GCF_014303955.1 (Clostridia); 7 of 46 orthologous groups present.

- Cas3, CRISPR-Cas type I system-associated endonuclease/helicase Cas3 (COG1203): HCR03_RS13430 (WP_187034673.1, 727 aa)
- Cas2, CRISPR/Cas system-associated endoribonuclease Cas2 (COG1343): HCR03_RS13460 (WP_066646502.1, 96 aa)
- Cas4, CRISPR/Cas system-associated exonuclease Cas4, RecB family (COG1468): HCR03_RS13450 (WP_187034681.1, 211 aa)
- Cas1, CRISPR-Cas system-associated integrase Cas1 (COG1518): HCR03_RS13455 (WP_187034683.1, 342 aa)
- Cas5, CRISPR/Cas system-associated protein Cas5, RAMP superfamily (COG1688): HCR03_RS13435 (WP_187034675.1, 225 aa)
- Cas7, CRISPR-Cas system type I effector complex subunit Cas7,  RAMP superfamily (COG3649): HCR03_RS13445 (WP_187034679.1, 285 aa)
- Cas8c, CRISPR-Cas system type I-C effector complex large subunit Cas8c (COG5941): HCR03_RS13440 (WP_187034677.1, 613 aa)
Not found in this genome: Csm5 (COG1332), Cmr4 (COG1336), Csm3 (COG1337), Cas10 (COG1353), Cmr1 (COG1367), Csm2 (COG1421), Csx1 (COG1517), Csm4 (COG1567), Cas6 (COG1583), Cmr6 (COG1604), Cmr3 (COG1769), Cas7 (COG1857), Cas3 (COG2254), Cmr5 (COG3337), Csa3 (COG3415), Cas9 (COG3513), Csm6 (COG4006), Cas4 (COG4343), Cas6a (COG5551), Cas10d (COG5930), Cas12a (COG5931), Cas3f (COG5932), Cas5f (COG5933), Cas6e (COG5934), Cas6f (COG5935), Cas7f (COG5936), Cas8a4 (COG5937), Cas8b1 (COG5938), Cas8b2 (COG5939), Cas8b3 (COG5940), Cas8e (COG5942), Cas8f (COG5943), Cas8g1 (COG5944), Csb1gr7 (COG5945), Csb5gr5 (COG5946), Csc1gr5 (COG5947), Csc2gr7 (COG5948), Cse2gr11 (COG5949), Csx10gr5 (COG5950)
